Sterol biosynthesis in Glycine soja

Class: Steroid biosynthesis. Proteins placed by automatic annotation (unreviewed entries).

Member: 24-methylenesterol C-methyltransferase (EC 2.1.1.143). Genes: D0Y65_013495 (A0A445K3J5), D0Y65_008525 (A0A445KUZ5)
  24-methylidenelophenol + S-adenosyl-L-methionine = (Z)-24-ethylidenelophenol + S-adenosyl-L-homocysteine + H(+) [RHEA:21044]
Other members. Genes: D0Y65_042247 (A0A0B2SJQ6), D0Y65_033012 (A0A445HJA6), D0Y65_026456 (A0A445IK12)
